Pathway: Propanoate metabolism - Thermoanaerobacterium thermosaccharolyticum DSM 571
KEGG pathway ttm00640
Organism: Thermoanaerobacterium thermosaccharolyticum DSM 571 (Prokaryotes > Bacteria > Clostridia > Thermoanaerobacterium)
Derived from the reference map by orthology, which does not show that the pathway is active here.
Class: Metabolism > Carbohydrate metabolism

[Reactions]
  Propanoyl-CoA <=> Propenoyl-CoA. Electron-transferring flavoprotein + Propanoyl-CoA <=> Reduced electron-transferring flavoprotein + Propenoyl-CoA (R04432, EC 1.3.8.1). Catalysed by butyryl-CoA dehydrogenase: Tthe_1660.
  (Z)-But-2-ene-1,2,3-tricarboxylate <=> (2S,3R)-3-Hydroxybutane-1,2,3-tricarboxylate. (2S,3R)-3-Hydroxybutane-1,2,3-tricarboxylate <=> (Z)-But-2-ene-1,2,3-tricarboxylate + H2O (R04425, EC 4.2.1.99). Catalysed by aconitate hydratase A / 2-methylisocitrate dehydratase: Tthe_2228.
  Propanoyl phosphate <=> Propanoyl-CoA. Propanoyl-CoA + Orthophosphate <=> Propanoyl phosphate + CoA (R00921, EC 2.3.1.8). Catalysed by phosphate acetyltransferase: Tthe_1502.
  Enzyme N6-(dihydrolipoyl)lysine => Enzyme N6-(lipoyl)lysine. Enzyme N6-(dihydrolipoyl)lysine + NAD+ <=> Enzyme N6-(lipoyl)lysine + NADH + H+ (R07618, EC 1.8.1.4). Catalysed by dihydrolipoyl dehydrogenase: Tthe_1955.
  Propanoate <=> Propanoyl phosphate. ATP + Propanoate <=> ADP + Propanoyl phosphate (R01353, EC 2.7.2.1). Catalysed by acetate kinase: Tthe_1501.
  2-Hydroxybutanoic acid <=> 2-Oxobutanoate. 2-Hydroxybutanoic acid + NAD+ <=> 2-Oxobutanoate + NADH + H+ (R01000, EC 1.1.1.27). Catalysed by L-lactate dehydrogenase: Tthe_2412.
  Glycerone phosphate => Methylglyoxal. Glycerone phosphate <=> Methylglyoxal + Orthophosphate (R01016, EC 4.2.3.3). Catalysed by methylglyoxal synthase: Tthe_1132.
  Hydroxyacetone => Propane-1,2-diol. Propane-1,2-diol + NAD+ <=> Hydroxyacetone + NADH + H+ (R10717, EC 1.1.1.6). Catalysed by glycerol dehydrogenase: Tthe_1821.
  (S)-Lactaldehyde <=> Methylglyoxal. (S)-Lactaldehyde + NAD+ <=> Methylglyoxal + NADH + H+ (R10715, EC 1.1.1.6). Catalysed by glycerol dehydrogenase: Tthe_1821.

[Compounds on the reference map, across all species]
Acetyl-CoA; Oxaloacetate; Succinate; Thiamin diphosphate; Malonyl-CoA; Succinyl-CoA; beta-Alanine; Propanoyl-CoA; 2-Oxobutanoate; Glycerone phosphate; Propanoate; (S)-Lactate; 3-Oxopropanoate; (S)-Lactaldehyde; Propanal; Acrylic acid; Methylglyoxal; Propane-1,2-diol; (S)-Methylmalonyl-CoA; Propynoate; Lactoyl-CoA; Propenoyl-CoA; 3-Hydroxypropanoate; (R)-Methylmalonyl-CoA; Methylmalonate; 2-Methylcitrate; beta-Alanyl-CoA; Propanoyl phosphate; (Z)-But-2-ene-1,2,3-tricarboxylate; (2S,3R)-3-Hydroxybutane-1,2,3-tricarboxylate; Hydroxyacetone; 3-Hydroxypropionyl-CoA; Propane-1-ol; Propionyladenylate; 2-Hydroxybutanoic acid; 3-Oxopropionyl-CoA; (S)-Methylmalonate semialdehyde; Enzyme N6-(lipoyl)lysine; Enzyme N6-(dihydrolipoyl)lysine; 2-(alpha-Hydroxypropyl)thiamine diphosphate; Enzyme N6-(S-propyldihydrolipoyl)lysine; 2-Methyl-trans-aconitate

[Related pathways]
  Glycolysis / Gluconeogenesis; Citrate cycle (TCA cycle); Glycine, serine and threonine metabolism; Cysteine and methionine metabolism; Valine, leucine and isoleucine degradation; beta-Alanine metabolism; Pyruvate metabolism; C5-Branched dibasic acid metabolism; Pantothenate and CoA biosynthesis
